Peptidoglycan biosynthesis in Serratia sp. AS12
Subsystem of Path2Models BMID000000141350, a genome-scale metabolic model of Serratia sp. AS12. It holds 14 reactions and 23 genes.
The model assigns no subsystems; reactions are grouped by the KEGG pathway of their KEGG reaction, so a group may be only a fragment of its pathway. Arrows are two-way because the pipeline did not curate directions.

1. UDP-N-acetylmuramoyl-L-alanyl-D-glutamyl-meso-2,6-diaminoheptanedioate:D-alanyl-D-alanine ligase(ADP-forming) (MNXR5251_i), EC 6.3.2.10, 6.3.2.15
   H(+) + UDP-N-acetylmuramoyl-L-alanyl-D-glutamyl-6-carboxy-L-lysyl-D-alanyl-D-alanine + ADP + phosphate ⇌ UDP-N-acetylmuramoyl-L-alanyl-D-gamma-glutamyl-meso-2,6-diaminoheptanedioate(4-) + ATP + D-alanyl-D-alanine  (intracellular)
   Genes: SerAS12_0691 or MetaCyc_GH4I_721_MONOMER

2. D-alanine:D-alanine ligase (ADP-forming) (MNXR614_i), EC 6.3.2.4
   H(+) + D-alanyl-D-alanine + ADP + phosphate ⇌ 2 D-alanine zwitterion + ATP  (intracellular)
   Genes: SerAS12_0697 or SerAS12_1336 or MetaCyc_GH4I_727_MONOMER or MetaCyc_GH4I_1389_MONOMER

3. UDP-N-acetylmuramoyl-L-alanyl-D-glutamyl-L-lysine:alanyl-D-alanine ligase (ADP-forming) (MNXR56012_i), EC 6.3.2.10
   H(+) + ADP + UDP-N-acetyl-alpha-D-muramoyl-L-alanyl-gamma-D-glutamyl-L-lysyl-D-alanyl-D-alanine + phosphate ⇌ ATP + D-alanyl-D-alanine + UDP-N-acetylmuramoyl-L-alanyl-D-gamma-glutamyl-L-lysine(3-)  (intracellular)
   Genes: SerAS12_0691

4. UDP-N-acetylmuramoyl-L-alanyl-D-glutamate:(L)-meso-2,6-diaminoheptanedioate gamma-ligase (ADP-forming) (MNXR5186_i), EC 6.3.2.13
   H(+) + UDP-N-acetylmuramoyl-L-alanyl-D-gamma-glutamyl-meso-2,6-diaminoheptanedioate(4-) + ADP + phosphate ⇌ ATP + meso-2,6-diaminopimelic acid dizwitterion + UDP-N-acetylmuramoyl-L-alanyl-D-glutamate(4-)  (intracellular)
   Genes: SerAS12_0690 or MetaCyc_GH4I_720_MONOMER

5. UDP-N-acetylmuramoyl-L-alanine:D-glutamate ligase(ADP-forming) (MNXR5205_i), EC 6.3.2.9
   H(+) + ADP + phosphate + UDP-N-acetylmuramoyl-L-alanyl-D-glutamate(4-) ⇌ UDP-N-acetylmuramoyl-L-alaninate(3-) + ATP + D-glutamate  (intracellular)
   Genes: SerAS12_0693 or MetaCyc_GH4I_723_MONOMER

6. UDP-N-acetylmuramate:L-alanine ligase (ADP-forming) (MNXR55986_i), EC 6.3.2.8
   H(+) + UDP-N-acetylmuramoyl-L-alaninate(3-) + ADP + phosphate ⇌ ATP + L-alanine zwitterion + UDP-N-acetyl-alpha-D-muramate  (intracellular)
   Genes: SerAS12_0696 or MetaCyc_GH4I_429_MONOMER or MetaCyc_GH4I_726_MONOMER

7. UDP-N-acetylmuramate:NADP+ oxidoreductase (MNXR56251_i), EC 1.1.1.158
   H(+) + NADH(2-) + UDP-N-acetyl-3-O-(1-carboxylatovinyl)-alpha-D-glucosamine ⇌ UDP-N-acetyl-alpha-D-muramate + NAD(+)  (intracellular)
   Genes: SerAS12_0223

8. UDP-N-acetylmuramate:NADP+ oxidoreductase (MNXR55988_i), EC 1.1.1.158
   H(+) + UDP-N-acetyl-3-O-(1-carboxylatovinyl)-alpha-D-glucosamine + NADPH ⇌ NADP(+) + UDP-N-acetyl-alpha-D-muramate  (intracellular)
   Genes: SerAS12_0223 or MetaCyc_GH4I_233_MONOMER

9. undecaprenyl-diphosphate phosphohydrolase (MNXR56541_i), EC 3.6.1.27
   H2O + Undecaprenyl diphosphate ⇌ H(+) + ditrans,octacis-undecaprenyl phosphate + phosphate  (intracellular)
   Genes: SerAS12_4403 or MetaCyc_GH4I_1660_MONOMER

10. UDPMurAc(oyl-L-Ala-D-gamma-Glu-L-Lys-D-Ala-D-Ala):undecaprenyl-phosphate phospho-N-acetylmuramoyl-pentapeptide-transferase (MNXR59903_i), EC 2.7.8.13
   undecaprenyldiphosphonato-N-acetylmuramoyl-L-alanyl-D-gamma-glutamyl-L-lysyl-D-alanyl-D-alanine + UMP(2-) ⇌ UDP-N-acetyl-alpha-D-muramoyl-L-alanyl-gamma-D-glutamyl-L-lysyl-D-alanyl-D-alanine + ditrans,octacis-undecaprenyl phosphate  (intracellular)
   Genes: SerAS12_0692

11. UDP-N-acetylmuramoyl-L-alanyl-gamma-D-glutamyl-meso-2,6-diaminopimeloyl-D-alanyl-D-alanine:undecaprenyl-phosphate phospho-N-acetylmuramoyl-pentapeptide-transferase (MNXR36199_i), EC 2.7.8.13
   UDP-N-acetylmuramoyl-L-alanyl-D-glutamyl-6-carboxy-L-lysyl-D-alanyl-D-alanine + ditrans,octacis-undecaprenyl phosphate ⇌ N-acetylmuramoyl-L-alanyl-D-glutamyl-meso-2,6-diaminopimelyl-D-alanyl-D-alanine-diphosphoundecaprenol + UMP(2-)  (intracellular)
   Genes: SerAS12_0692 or MetaCyc_GH4I_722_MONOMER

12. UDP-N-acetyl-D-glucosamine:undecaprenyl-diphospho-N-acetylmuramoyl-L-alanyl-gamma-D-glutamyl-meso-2,6-diaminopimeloyl-D-alanyl-D-alanine 4-beta-N-acetylglucosaminlytransferase (MNXR55985_i), EC 2.4.1.227
   H(+) + N-acetylmuramoyl-L-alanyl-D-glutamyl-meso-2,6-diaminopimelyl-D-alanyl-D-alanine-diphosphoundecaprenyl-N-acetylglucosamine + UDP ⇌ N-acetylmuramoyl-L-alanyl-D-glutamyl-meso-2,6-diaminopimelyl-D-alanyl-D-alanine-diphosphoundecaprenol + UDP-N-acetyl-alpha-D-glucosamine(2-)  (intracellular)
   Genes: SerAS12_0695 or MetaCyc_GH4I_725_MONOMER

13. Phosphoenolpyruvate:UDP-N-acetyl-D-glucosamine 1-carboxyvinyl-transferase (MNXR55980_i), EC 2.5.1.7
   UDP-N-acetyl-alpha-D-glucosamine(2-) + phosphoenolpyruvate ⇌ UDP-N-acetyl-3-O-(1-carboxylatovinyl)-alpha-D-glucosamine + phosphate  (intracellular)
   Genes: SerAS12_4460 or MetaCyc_GH4I_4557_MONOMER

14. UDP-N-acetyl-D-glucosamine:N-acetyl-alpha-D-muramyl(oyl-L-Ala-gamma-D-Glu-L-Lys-D-Ala-D-Ala)-diphosphoundecaprenol 4-beta-N-acetylglucosaminlytransferase (MNXR55984_i), EC 2.4.1.227
   H(+) + undecaprenyldiphosphonato-N-acetyl-(N-acetylglucosaminyl)muramoyl-L-alanyl-gamma-D-glutamyl-L-lysyl-D-alanyl-D-alanine + UDP ⇌ undecaprenyldiphosphonato-N-acetylmuramoyl-L-alanyl-D-gamma-glutamyl-L-lysyl-D-alanyl-D-alanine + UDP-N-acetyl-alpha-D-glucosamine(2-)  (intracellular)
   Genes: SerAS12_0695 or MetaCyc_GH4I_725_MONOMER